DTDP-L-rhamnose biosynthesis in Micromonospora palomenae

Class: Carbohydrate biosynthesis. Proteins placed by automatic annotation (unreviewed entries).

Other members. Genes: FHX75_111447 (A0A561WWP9), FHX75_112080 (A0A561WYK8)
